Organism: Amphritea balenae. Proteins placed by automatic annotation (unreviewed entries).

Member: D-alanine--D-alanine ligase (EC 6.3.2.4). Genes: ddl (EHS89_07930, A0A3P1SU96)
  2 D-alanine + ATP = D-alanyl-D-alanine + ADP + phosphate + H(+) [RHEA:11224]
Member: UDP-N-acetylmuramate dehydrogenase (EC 1.3.1.98). Genes: murB (EHS89_06210, A0A3P1SUN3)
  UDP-N-acetyl-alpha-D-muramate + NADP(+) = UDP-N-acetyl-3-O-(1-carboxyvinyl)-alpha-D-glucosamine + NADPH + H(+) [RHEA:12248]
Member: UDP-N-acetylmuramoyl-L-alanine--D-glutamate ligase (EC 6.3.2.9). Genes: murD (EHS89_07950, A0A3P1SSG2)
  UDP-N-acetyl-alpha-D-muramoyl-L-alanine + D-glutamate + ATP = UDP-N-acetyl-alpha-D-muramoyl-L-alanyl-D-glutamate + ADP + phosphate + H(+) [RHEA:16429]
Member: UDP-N-acetylglucosamine 1-carboxyvinyltransferase (EC 2.5.1.7). Genes: murA (EHS89_14450, A0A3P1SMU5)
  phosphoenolpyruvate + UDP-N-acetyl-alpha-D-glucosamine = UDP-N-acetyl-3-O-(1-carboxyvinyl)-alpha-D-glucosamine + phosphate [RHEA:18681]
Member: UDP-N-acetylmuramate--L-alanine ligase (EC 6.3.2.8). Genes: murC (EHS89_07935, A0A3P1SSF9)
  UDP-N-acetyl-alpha-D-muramate + L-alanine + ATP = UDP-N-acetyl-alpha-D-muramoyl-L-alanine + ADP + phosphate + H(+) [RHEA:23372]
Member: UDP-N-acetylmuramoyl-L-alanyl-D-glutamate--2,6-diaminopimelate ligase (EC 6.3.2.13). Genes: murE (EHS89_07965, A0A3P1SSG7)
  UDP-N-acetyl-alpha-D-muramoyl-L-alanyl-D-glutamate + meso-2,6-diaminopimelate + ATP = UDP-N-acetyl-alpha-D-muramoyl-L-alanyl-gamma-D-glutamyl-meso-2,6-diaminopimelate + ADP + phosphate + H(+) [RHEA:23676]
Member: peptidoglycan glycosyltransferase (EC 2.4.99.28). Genes: mrcB (EHS89_19665, A0A3P1SIU4), EHS89_18715 (A0A3P1SIZ0), mtgA (EHS89_15190, A0A3P1SML0), rodA (EHS89_13140, A0A3P1SMV9), ftsW (EHS89_07945, A0A3P1STJ6)
  [GlcNAc-(1->4)-Mur2Ac(oyl-L-Ala-gamma-D-Glu-L-Lys-D-Ala-D-Ala)](n)-di-trans,octa-cis-undecaprenyl diphosphate + beta-D-GlcNAc-(1->4)-Mur2Ac(oyl-L-Ala-gamma-D-Glu-L-Lys-D-Ala-D-Ala)-di-trans,octa-cis-undecaprenyl diphosphate = [GlcNAc-(1->4)-Mur2Ac(oyl-L-Ala-gamma-D-Glu-L-Lys-D-Ala-D-Ala)](n+1)-di-trans,octa-cis-undecaprenyl diphosphate + di-trans,octa-cis-undecaprenyl diphosphate + H(+) [RHEA:23708]
Member: UDP-N-acetylmuramoyl-tripeptide--D-alanyl-D-alanine ligase (EC 6.3.2.10). Genes: murF (EHS89_07960, A0A3P1SSM6)
  D-alanyl-D-alanine + UDP-N-acetyl-alpha-D-muramoyl-L-alanyl-gamma-D-glutamyl-meso-2,6-diaminopimelate + ATP = UDP-N-acetyl-alpha-D-muramoyl-L-alanyl-gamma-D-glutamyl-meso-2,6-diaminopimeloyl-D-alanyl-D-alanine + ADP + phosphate + H(+) [RHEA:28374]
Member: phospho-N-acetylmuramoyl-pentapeptide-transferase (EC 2.7.8.13). Genes: mraY (EHS89_07955, A0A3P1SSV1)
  UDP-N-acetyl-alpha-D-muramoyl-L-alanyl-gamma-D-glutamyl-meso-2,6-diaminopimeloyl-D-alanyl-D-alanine + di-trans,octa-cis-undecaprenyl phosphate = di-trans,octa-cis-undecaprenyl diphospho-N-acetyl-alpha-D-muramoyl-L-alanyl-D-glutamyl-meso-2,6-diaminopimeloyl-D-alanyl-D-alanine + UMP [RHEA:28386]
Member: undecaprenyldiphospho-muramoylpentapeptide beta-N-acetylglucosaminyltransferase (EC 2.4.1.227). Genes: murG (EHS89_07940, A0A3P1SSL4)
  di-trans,octa-cis-undecaprenyl diphospho-N-acetyl-alpha-D-muramoyl-L-alanyl-D-glutamyl-meso-2,6-diaminopimeloyl-D-alanyl-D-alanine + UDP-N-acetyl-alpha-D-glucosamine = di-trans,octa-cis-undecaprenyl diphospho-[N-acetyl-alpha-D-glucosaminyl-(1->4)]-N-acetyl-alpha-D-muramoyl-L-alanyl-D-glutamyl-meso-2,6-diaminopimeloyl-D-alanyl-D-alanine + UDP + H(+) [RHEA:31227]
Other members. Genes: murJ (EHS89_17675, A0A3P1SJL3), EHS89_14845 (A0A3P1SM80), EHS89_13155 (A0A3P1SN15), mrdA (EHS89_13135, A0A3P1SQV8), EHS89_04945 (A0A3P1STC2), EHS89_06065 (A0A3P1STV2), EHS89_00175 (A0A3P1SUY4), ftsI (EHS89_07970, A0A3P1SVG3)

Pathway: peptidoglycan biosynthesis (cell wall biogenesis) in Amphritea balenae.
